EMBL GEMs Streptomyces rimosus subsp rimosus NRRL ISP 5260: Cysteine Metabolism
Organism: Streptomyces rimosus subsp rimosus NRRL ISP 5260
11 reactions and 21 genes.
The model file names no subsystems; reactions are grouped by the subsystem or pathway that their identifiers have in BiGG, VMH, KEGG or MetaCyc, so a group may be only a fragment of its pathway.

1. Alanyl aminopeptidase (cys-gly), EC 3.4.13.18
   Cys-Gly + H2O => L-Cysteine + Glycine  (cytosol)
   Genes: WP_003982450.1 or WP_003987033.1 or WP_030185773.1

2. Cysteine synthase  Thiosulfate, EC 2.5.1.47, 2.5.1.49, 4.2.99.8
   O-Acetyl-L-serine + Reduced thioredoxin + Thiosulfate <=> Acetate + L-Cysteine + H+ + Sulfite + Oxidized thioredoxin  (cytosol)
   Genes: WP_003979974.1

3. Cysteine transaminase, EC 2.6.1.3
   2-Oxoglutarate + L-Cysteine <=> L-Glutamate + Mercaptopyruvate  (cytosol)
   Genes: WP_003981034.1

4. Sulfate adenyltransferase, EC 2.7.7.4
   ATP + GTP + H2O + Sulfate => Adenosine 5'-phosphosulfate + GDP + Phosphate + Diphosphate  (cytosol)
   Genes: WP_004571815.1 or (WP_003983655.1 and WP_003983656.1)

5. Adenylyl-sulfate kinase, EC 2.7.1.25
   Adenosine 5'-phosphosulfate + ATP => ADP + H+ + 3'-Phosphoadenylyl sulfate  (cytosol)
   Genes: WP_030182933.1 or (WP_003983655.1 and WP_003983656.1)

6. Phosphoadenylyl-sulfate reductase (thioredoxin), EC 1.8.4.8
   3'-Phosphoadenylyl sulfate + Reduced thioredoxin => 2 H+ + Adenosine 3',5'-bisphosphate + Sulfite + Oxidized thioredoxin  (cytosol)
   Genes: WP_003982591.1 or WP_003983653.1 or WP_030183116.1

7. 3',5'-bisphosphate nucleotidase, EC 3.1.3.7
   H2O + Adenosine 3',5'-bisphosphate => AMP + Phosphate  (cytosol)

8. S-sulfo-L-cysteine sulfite lyase
   2 Reduced glutathione + S-Sulfo-L-cysteine => L-Cysteine + Oxidized glutathione + H+ + Sulfite  (cytosol)

9. Serine O-acetyltransferase, EC 2.3.1.30
   Acetyl-CoA + L-Serine <=> O-Acetyl-L-serine + Coenzyme A  (cytosol)
   Genes: WP_003981518.1

10. Cysteine synthase, EC 2.5.1.65
   O-Acetyl-L-serine + Hydrogen sulfide => Acetate + L-Cysteine + H+  (cytosol)
   Genes: WP_003979974.1 or WP_003980889.1 or WP_003982362.1 or WP_003984301.1 or WP_003984406.1 or WP_003986028.1 or WP_030185599.1 or WP_043977390.1 or WP_078587039.1

11. Cysteine synthase, EC 2.5.1.47, 2.5.1.65
   O-Acetyl-L-serine + Hydrogen sulfide => Acetate + L-Cysteine  (cytosol)
   Genes: WP_003979974.1